Protein biosynthesis > ribosome biogenesis > large ribosomal subunit (LSU) > LSU proteome > component RPL30
Carpinus fangiana, MapMan bin assignment (PLAZA 5.0)

Identifier: 17.1.2.1.31
Parent bin: Protein biosynthesis > ribosome biogenesis > large ribosomal subunit (LSU) > LSU proteome

Genes assigned to this bin (1):
- Cfa010257
